Gut microbiome atlas model msp_1718: Glyoxylate and dicarboxylate metabolism
Organism: unclassified Blautia (metagenomic species pangenome msp_1718)
9 reactions.
The model file names no subsystems; reactions are grouped by the subsystem or pathway that their identifiers have in BiGG, VMH, KEGG or MetaCyc, so a group may be only a fragment of its pathway.

1. (R,R)-Tartrate hydro-lyase (rxn00245), EC 4.2.1.32, 4.2.1.81
   Tartrate => H2O + Oxaloacetate  (cytosol)

2. Formate:NAD+ oxidoreductase (rxn00371), EC 1.2.1.2
   NAD + Formate => NADH + CO2  (cytosol)

3. glycine synthase (rxn00908), EC 2.1.2.10
   NAD + Glycine + Tetrahydrofolate <=> NADH + CO2 + NH3 + 5-10-Methylenetetrahydrofolate  (cytosol)

4. glycolaldehyde:NAD+ oxidoreductase (rxn00979), EC 1.2.1.21
   H2O + NAD + Glycolaldehyde => NADH + 2 H+ + Glycolate  (cytosol)

5. (S)-2-Hydroxy-acid:oxygen 2-oxidoreductase (rxn00333), EC 1.1.3.15
   O2 + Glycolate => H2O2 + Glyoxalate  (cytosol)

6. Glycolate:NAD+ oxidoreductase (rxn00512), EC 1.1.1.26, 1.1.1.29
   NADH + Glyoxalate + H+ => NAD + Glycolate  (cytosol)

7. 2-Phosphoglycolate phosphohydrolase (rxn00980), EC 3.1.3.18
   H2O + 2-Phosphoglycolate => Phosphate + H+ + Glycolate  (cytosol)

8. (R)-3-Hydroxybutanoyl-CoA:NADP+ oxidoreductase (rxn01453), EC 1.1.1.36
   NADPH + H+ + Acetoacetyl-CoA => NADP + (R)-3-Hydroxybutanoyl-CoA  (cytosol)

9. L-Glutamate:ferredoxin oxidoreductase (transaminating) (rxn12822), EC 1.4.7.1
   2-Oxoglutarate + L-Glutamine + 2 H+ + 2 Reducedferredoxin => 2 L-Glutamate + 2 Oxidizedferredoxin  (cytosol)